A KEGG organism pathway
Organism: Kocuria rhizophila (Prokaryotes > Bacteria > Actinomycetota > Kocuria)
Derived from the reference map by orthology, which does not show that the pathway is active here.

## Reaction sequence 1 (genes listed for only part of it)
Step 1: Acetyl-CoA <=> Malonyl-CoA. ATP + Acetyl-CoA + HCO3- <=> ADP + Orthophosphate + Malonyl-CoA (R00742, EC 6.4.1.2). Catalysed by acetyl-CoA/propionyl-CoA/long-chain acyl-CoA carboxylase, biotin carboxylase, biotin carboxyl carrier protein: accA (KRH_16980), accA (KRH_21140).
Step 2: Malonyl-CoA => Malonyl-[acyl-carrier protein]. Malonyl-CoA + Acyl-carrier protein <=> CoA + Malonyl-[acyl-carrier protein] (R01626, EC 2.3.1.39). Catalysed by [acyl-carrier-protein] S-malonyltransferase: fabD (KRH_10790).
Step 3: From the substrate of step 1: Acetyl-CoA => Acetyl-[acyl-carrier protein]. Reaction R01624. No gene is listed for this step.
Step 4: Acetyl-[acyl-carrier protein] + Malonyl-[acyl-carrier protein] => Acetoacetyl-[acp]. Acetyl-[acyl-carrier protein] + Malonyl-[acyl-carrier protein] <=> Acetoacetyl-[acp] + CO2 + Acyl-carrier protein (R04355, EC 2.3.1.179). Catalysed by 3-oxoacyl-[acyl-carrier-protein] synthase II: fabF (KRH_10760).
* Alternative to steps 3-4: Acetyl-CoA + Malonyl-[acyl-carrier protein] => Acetoacetyl-[acp]. Acetyl-CoA + Malonyl-[acyl-carrier protein] <=> Acetoacetyl-[acp] + CoA + CO2 (R10707, EC 2.3.1.180). Catalysed by 3-oxoacyl-[acyl-carrier-protein] synthase III: fabH (KRH_10780).

## Further reactions
* Acetoacetyl-[acp] <=> (3R)-3-Hydroxybutanoyl-[acyl-carrier protein]. (3R)-3-Hydroxybutanoyl-[acyl-carrier protein] + NADP+ <=> Acetoacetyl-[acp] + NADPH + H+ (R04533, EC 1.1.1.100). Catalysed by 3-oxoacyl-[acyl-carrier protein] reductase: KRH_01670, fabG (KRH_12400), KRH_16750.
* Butyryl-[acp] + Malonyl-[acyl-carrier protein] => 3-Oxohexanoyl-[acp]. Butyryl-[acp] + Malonyl-[acyl-carrier protein] <=> 3-Oxohexanoyl-[acp] + CO2 + Acyl-carrier protein (R04952, EC 2.3.1.179). Catalysed by 3-oxoacyl-[acyl-carrier-protein] synthase II: fabF.
* 3-Oxohexanoyl-[acp] <=> (3R)-3-Hydroxyhexanoyl-[acyl-carrier protein]. (3R)-3-Hydroxyhexanoyl-[acyl-carrier protein] + NADP+ <=> 3-Oxohexanoyl-[acp] + NADPH + H+ (R04953, EC 1.1.1.100). Catalysed by 3-oxoacyl-[acyl-carrier protein] reductase: KRH_01670, fabG, KRH_16750.
* Hexanoyl-[acp] + Malonyl-[acyl-carrier protein] => 3-Oxooctanoyl-[acp]. Hexanoyl-[acp] + Malonyl-[acyl-carrier protein] <=> 3-Oxooctanoyl-[acp] + CO2 + Acyl-carrier protein (R04957, EC 2.3.1.179). Catalysed by 3-oxoacyl-[acyl-carrier-protein] synthase II: fabF.
* 3-Oxooctanoyl-[acp] <=> (3R)-3-Hydroxyoctanoyl-[acyl-carrier protein]. (3R)-3-Hydroxyoctanoyl-[acyl-carrier protein] + NADP+ <=> 3-Oxooctanoyl-[acp] + NADPH + H+ (R04536, EC 1.1.1.100). Catalysed by 3-oxoacyl-[acyl-carrier protein] reductase: KRH_01670, fabG, KRH_16750.
* Octanoyl-[acp] + Malonyl-[acyl-carrier protein] => 3-Oxodecanoyl-[acp]. Octanoyl-[acp] + Malonyl-[acyl-carrier protein] <=> 3-Oxodecanoyl-[acp] + CO2 + Acyl-carrier protein (R04960, EC 2.3.1.179). Catalysed by 3-oxoacyl-[acyl-carrier-protein] synthase II: fabF.
* 3-Oxodecanoyl-[acp] <=> (3R)-3-Hydroxydecanoyl-[acyl-carrier protein]. (3R)-3-Hydroxydecanoyl-[acyl-carrier protein] + NADP+ <=> 3-Oxodecanoyl-[acp] + NADPH (R04534, EC 1.1.1.100). Catalysed by 3-oxoacyl-[acyl-carrier protein] reductase: KRH_01670, fabG, KRH_16750.
* Decanoyl-[acp] + Malonyl-[acyl-carrier protein] => 3-Oxododecanoyl-[acp]. Decanoyl-[acp] + Malonyl-[acyl-carrier protein] <=> 3-Oxododecanoyl-[acp] + CO2 + Acyl-carrier protein (R04963, EC 2.3.1.179). Catalysed by 3-oxoacyl-[acyl-carrier-protein] synthase II: fabF.
* 3-Oxododecanoyl-[acp] <=> (3R)-3-Hydroxydodecanoyl-[acyl-carrier protein]. (3R)-3-Hydroxydodecanoyl-[acyl-carrier protein] + NADP+ <=> 3-Oxododecanoyl-[acp] + NADPH + H+ (R04964, EC 1.1.1.100). Catalysed by 3-oxoacyl-[acyl-carrier protein] reductase: KRH_01670, fabG, KRH_16750.
* Dodecanoyl-[acyl-carrier protein] + Malonyl-[acyl-carrier protein] => 3-Oxotetradecanoyl-[acp]. Dodecanoyl-[acyl-carrier protein] + Malonyl-[acyl-carrier protein] <=> 3-Oxotetradecanoyl-[acp] + CO2 + Acyl-carrier protein (R04726, EC 2.3.1.179). Catalysed by 3-oxoacyl-[acyl-carrier-protein] synthase II: fabF.
* 3-Oxotetradecanoyl-[acp] <=> (3R)-3-Hydroxytetradecanoyl-[acyl-carrier protein]. (3R)-3-Hydroxytetradecanoyl-[acyl-carrier protein] + NADP+ <=> 3-Oxotetradecanoyl-[acp] + NADPH + H+ (R04566, EC 1.1.1.100). Catalysed by 3-oxoacyl-[acyl-carrier protein] reductase: KRH_01670, fabG, KRH_16750.
* Tetradecanoyl-[acp] + Malonyl-[acyl-carrier protein] => 3-Oxohexadecanoyl-[acp]. Tetradecanoyl-[acp] + Malonyl-[acyl-carrier protein] <=> 3-Oxohexadecanoyl-[acp] + CO2 + Acyl-carrier protein (R04968, EC 2.3.1.179). Catalysed by 3-oxoacyl-[acyl-carrier-protein] synthase II: fabF.
* 3-Oxohexadecanoyl-[acp] <=> (3R)-3-Hydroxypalmitoyl-[acyl-carrier protein]. (3R)-3-Hydroxypalmitoyl-[acyl-carrier protein] + NADP+ <=> 3-Oxohexadecanoyl-[acp] + NADPH + H+ (R04543, EC 1.1.1.100). Catalysed by 3-oxoacyl-[acyl-carrier protein] reductase: KRH_01670, fabG, KRH_16750.
* Hexadecanoic acid => Palmitoyl-CoA. ATP + Hexadecanoic acid + CoA <=> AMP + Palmitoyl-CoA + Diphosphate (R01280, EC 6.2.1.3). Catalysed by long-chain-fatty-acid---CoA ligase: fadD (KRH_03520), KRH_15020, fadD (KRH_15500).
* Acyl-[acyl-carrier protein] + Malonyl-[acyl-carrier protein] => 3-Oxoacyl-[acyl-carrier protein]. Acyl-[acyl-carrier protein] + Malonyl-[acyl-carrier protein] <=> 3-Oxoacyl-[acyl-carrier protein] + CO2 + Acyl-carrier protein (R02768, EC 2.3.1.179). Catalysed by 3-oxoacyl-[acyl-carrier-protein] synthase II: fabF.
* 3-Oxoacyl-[acyl-carrier protein] <=> (3R)-3-Hydroxyacyl-[acyl-carrier protein]. (3R)-3-Hydroxyacyl-[acyl-carrier protein] + NADP+ <=> 3-Oxoacyl-[acyl-carrier protein] + NADPH + H+ (R02767, EC 1.1.1.100). Catalysed by 3-oxoacyl-[acyl-carrier protein] reductase: KRH_01670, fabG, KRH_16750.
* Hexadecanoyl-[acp] + Malonyl-[acyl-carrier protein] => 3-Oxostearoyl-[acp]. Hexadecanoyl-[acp] + Malonyl-[acyl-carrier protein] <=> 3-Oxostearoyl-[acp] + Acyl-carrier protein + CO2 (R07762, EC 2.3.1.179). Catalysed by 3-oxoacyl-[acyl-carrier-protein] synthase II: fabF.
* 3-Oxostearoyl-[acp] <=> (3R)-3-Hydroxyoctadecanoyl-[acyl-carrier protein]. 3-Oxostearoyl-[acp] + NADPH + H+ <=> (3R)-3-Hydroxyoctadecanoyl-[acyl-carrier protein] + NADP+ (R07763, EC 1.1.1.100). Catalysed by 3-oxoacyl-[acyl-carrier protein] reductase: KRH_01670, fabG, KRH_16750.
* Long-chain fatty acid => Long-chain acyl-CoA. ATP + Long-chain fatty acid + CoA <=> AMP + Diphosphate + Long-chain acyl-CoA (R00390, EC 6.2.1.3). Catalysed by long-chain-fatty-acid---CoA ligase: fadD, KRH_15020.

## Other genes on the map
* acpM (KRH_10770): acyl carrier protein [K02078]

The pathway described above: Fatty acid biosynthesis - Kocuria rhizophila
KEGG pathway krh00061
Class: Metabolism > Lipid metabolism

## Modules complete in this genome
* beta-Oxidation, acyl-CoA synthesis (M00086)
